Ubiquinone biosynthesis in Coprothermobacter proteolyticus DSM 5265

Genome GCF_000020945.1 (Other_Bacteria); 1 of 9 orthologous groups present.

- UbiG, 2-polyprenyl-6-hydroxyphenol methylase (COG2227; EC 2.1.1.222): COPRO5265_RS01825 (WP_234397875.1, 243 aa)
  a 3-(all-trans-polyprenyl)benzene-1,2-diol + S-adenosyl-L-methionine = a 2-methoxy-6-(all-trans-polyprenyl)phenol + S-adenosyl-L-homocysteine + H(+)
Not found in this genome: UbiC (COG3161), UbiA (COG0382), UbiD (COG0043), UbiX (COG0163), UbiH (COG0654), AarF (COG0661), COQ7 (COG2941), COQ4 (COG5031)
